Reactions with no subsystem in Alcaligenes faecalis subsp faecalis NBRC 13111
Subsystem of AGORA2 Alcaligenes faecalis subsp faecalis NBRC 13111, a genome-scale metabolic model of Alcaligenes faecalis subsp faecalis NBRC 13111, version 2.01. It holds 21 reactions and 17 genes.

1. ATP synthase (four protons for one ATP), periplasmatic
   ADP [cytosol] + 4 H+ [periplasm] + phosphate [cytosol] -> ATP [cytosol] + H2O [cytosol] + 3 H+ [cytosol]

2. cytochrome-c oxidase (2 protons), EC 1.9.3.1
   2 Ferrocytochrome C + 2 H+ + 0.5 O2 -> 2 Ferricytochrome c + H2O  (cytosol)
   Genes: g.239717.CDS.2771 or g.239717.CDS.846 or g.239717.CDS.2897 or (g.239717.CDS.2740 or g.239717.CDS.985 or g.239717.CDS.3386 or g.239717.CDS.1162) or (g.239717.CDS.1790 or g.239717.CDS.3321 or g.239717.CDS.2615 or g.239717.CDS.655) or g.239717.CDS.2530

3. cytochrome-c oxidase (H+/e- = 2), periplasmatic
   2 Ferrocytochrome C [cytosol] + 6 H+ [cytosol] + 0.5 O2 [cytosol] -> 2 Ferricytochrome c [cytosol] + H2O [cytosol] + 4 H+ [periplasm]

4. cytochrome oxidase bd (ubiquinol-8: 2 protons), periplasmatic
   2 H+ [cytosol] + 0.5 O2 [cytosol] + Ubiquinol-8 [cytosol] -> H2O [cytosol] + 2 H+ [periplasm] + Ubiquinone-8 [cytosol]

5. formate dehydrogenase (quinone-8: 2 protons), periplasmatic
   Formate [cytosol] + 3 H+ [cytosol] + Ubiquinone-8 [cytosol] -> CO2 [cytosol] + 2 H+ [periplasm] + Ubiquinol-8 [cytosol]

6. FMNH2-dependent monooxygenase, EC 1.14.14.5
   Reduced FMN + Isethionic acid + O2 -> FMN + glycolaldehyde + H2O + H+ + Sulfite  (cytosol)
   Genes: g.239717.CDS.1443

7. FMNH2-dependent monooxygenase (methanesulfonate), EC 1.14.14.34, 1.14.14.5, 1.14.14.
   Reduced FMN + methanesulfonate + O2 -> formaldehyde + FMN + H2O + H+ + Sulfite  (cytosol)
   Genes: g.239717.CDS.1443

8. FMNH2-dependent monooxygenase (ethanesulfonate)
   ethanesulfonate + Reduced FMN + O2 -> Acetaldehyde + FMN + H2O + H+ + Sulfite  (cytosol)
   Genes: g.239717.CDS.1443

9. FMNH2-dependent monooxygenase (butanesulfonate), EC 1.14.14.5
   butanesulfonate + Reduced FMN + O2 -> Butanal + FMN + H2O + H+ + Sulfite  (cytosol)
   Genes: g.239717.CDS.1443

10. FMN-dependent monooxygenase (hexanesulfonate)
   Reduced FMN + hexanesulfonate + O2 -> FMN + H2O + H+ + hexanal + Sulfite  (cytosol)
   Genes: g.239717.CDS.1443

11. FMNH2-dependent monooxygenase (sulfoacetate)
   Reduced FMN + O2 + sulfoacetate -> FMN + glyoxylate + H2O + H+ + Sulfite  (cytosol)
   Genes: g.239717.CDS.1443

12. Fe2 NAD oxidoreductase
   2 Fe2+ + H+ + NAD+ <-> 2 Fe3+ + NADH  (cytosol)
   Genes: g.239717.CDS.487

13. biomass407
   0.0030965 10-Formyltetrahydrofolate + 0.0030965 2-Demethylmenaquinone 8 + 0.0030965 5-Methyltetrahydrofolate + 0.0030965 acyl carrier protein + 0.025011 Peptidoglycan polymer (n subunits) + 0.0030965 Adenosylcobalamin + 0.42793 L-alanine + 0.0030965 S-Adenosyl-L-methionine + 0.2467 L-arginine + 0.20083 L-asparagine + 0.20083 L-aspartate + 40.1102 ATP + 0.0030965 calcium(2+) + 0.0030965 Chloride + 0.010648 cardiolipin (tetraoctadecanoyl, n-C18:0) + 0.010648 cardiolipin (14-methyl-hexadecanoyl, anteiso-C17) + 0.010648 cardiolipin (15-methyl-hexadecanoyl, iso-C17) + 0.0030965 CoA + 0.0030965 Co2+ + 0.025011 core oligosaccharide lipid A + 0.084104 CTP + 0.0030965 Cu2+ + 0.076146 L-cysteine + 0.013888 dATP + 0.018152 dCTP + 0.018152 dGTP + DNA replication + 0.02504 dTDP-L-rhamnose + 0.013888 dTTP + 0.0030965 FAD + 0.0030965 Fe2+ + 0.0030965 Fe3+ + 0.21909 L-glutamine + 0.21909 L-glutamate + 0.50987 Glycine + 0.0030965 Reduced glutathione + 0.13541 GTP + 35.5403 H2O + 0.079264 L-histidine + 0.2418 L-isoleucine + 0.0030965 potassium + 0.02504 KDO(2)-lipid IV(A) with laurate + 0.37539 L-leucine + 0.28544 L-lysine + 0.1278 L-methionine + 0.0030965 magnesium + 0.0030965 Mn2+ + 0.0030965 Menaquinone 8 + 0.0030965 NAD+ + 0.0030965 NADP+ + 0.010648 phosphatidylethanolamine (dioctadecanoyl, n-C18:0) + 0.010648 Phosphatidylethanolamine (14-methyl-hexadecanoyl, anteiso-C17) + 0.010648 Phosphatidylethanolamine (15-methyl-hexadecanoyl, iso-C17) + 0.010648 Phosphatidylglycerol (dioctadecanoyl, n-C18:0) + 0.010648 Phosphatidylglycerol (14-methyl-hexadecanoyl, anteiso-C17) + 0.010648 Phosphatidylglycerol (15-methyl-hexadecanoyl, iso-C17) + 0.15452 L-phenylalanine + 0.0030965 Protoheme + 0.18435 L-proline + Protein biosynthesis + 0.0030965 Putrescine + 0.0030965 Pyridoxal 5-phosphate + 0.0030965 Ubiquinone-8 + 0.0030965 Riboflavin + RNA transcription + 0.17946 L-serine + 0.0030965 Siroheme + 0.0030965 sulfate + 0.0030965 Spermidine + 0.0030965 5,6,7,8-Tetrahydrofolate + 0.0030965 Thiamine diphosphate + 0.21107 L-threonine + 0.047202 L-tryptophan + 0.12068 L-tyrosine + 0.025011 Undecaprenyl diphosphate + 0.090832 UTP + 0.35223 L-valine + 0.0030965 Zinc -> 0.025011 Peptidoglycan polymer (n-1 subunits) + 40 ADP + 0.0030965 apoprotein + Produced biomass + 0.0030965 Cobinamide + 0.0030965 5,6-Dimethylbenzimidazole + 40 H+ + 39.9969 phosphate + 0.4846 Diphosphate  (cytosol)

14. flavin reductase (NAD), EC 1.5.1.36, 1.5.1.41
   H+ + NADH + Riboflavin -> NAD+ + Reduced riboflavin  (cytosol)
   Genes: g.239717.CDS.159

15. frdo, EC 1.18.1.2
   Reduced ferredoxin + NADP+ -> Oxidized ferredoxin + H+ + NADPH  (cytosol)
   Genes: g.239717.CDS.127

16. hydrogenase (ubiquinone-8: 2 protons), periplasmatic
   Hydrogen [cytosol] + 2 H+ [cytosol] + Ubiquinone-8 [cytosol] -> 2 H+ [periplasm] + Ubiquinol-8 [cytosol]

17. NADH dehydrogenase (ubiquinone-8 ), EC 1.6.5.3
   H+ + NADH + Ubiquinone-8 -> NAD+ + Ubiquinol-8  (cytosol)
   Genes: g.239717.CDS.283

18. NADH dehydrogenase (ubiquinone-8 & 3.5 protons), periplasmatic
   4.5 H+ [cytosol] + NADH [cytosol] + Ubiquinone-8 [cytosol] -> 3.5 H+ [periplasm] + NAD+ [cytosol] + Ubiquinol-8 [cytosol]

19. NADH dehydrogenase (demethylmenaquinone-8 & 0 protons), EC 1.6.5.3
   2-Demethylmenaquinone 8 + H+ + NADH -> 2-Demethylmenaquinol 8 + NAD+  (cytosol)
   Genes: g.239717.CDS.283

20. cytochrome oxidase bd (menaquinol-8: 2 protons), periplasmatic
   2 H+ [cytosol] + Menaquinol 8 [cytosol] + 0.5 O2 [cytosol] -> H2O [cytosol] + 2 H+ [periplasm] + Menaquinone 8 [cytosol]

21. NADH dehydrogenase (menaquinone-8 & 0 protons), EC 1.6.5.3
   H+ + Menaquinone 8 + NADH -> Menaquinol 8 + NAD+  (cytosol)
   Genes: g.239717.CDS.283